Pathway: Steroid degradation - Lutibacter profundi
KEGG pathway lut00984
Organism: Lutibacter profundi (Prokaryotes > Bacteria > Bacteroidota > Lutibacter)
The steps and any description are KEGG's general ones. This genome's genes are matched to them by orthology.
Class: Metabolism > Xenobiotics biodegradation and metabolism

## Reactions
* 3-[(3aS,4S,5R,7aS)-5-Hydroxy-7a-methyl-1-oxooctahydro-1H-inden-4-yl]-3-oxopropanoyl-CoA => Acetyl-CoA + (3aS,4S,5R,7aS)-5-Hydroxy-7a-methyl-1-oxooctahydro-1H-indene-4-carboxyl-CoA. 3-[(3aS,4S,5R,7aS)-5-Hydroxy-7a-methyl-1-oxooctahydro-1H-inden-4-yl]-3-oxopropanoyl-CoA + CoA <=> (3aS,4S,5R,7aS)-5-Hydroxy-7a-methyl-1-oxooctahydro-1H-indene-4-carboxyl-CoA + Acetyl-CoA (R13479, EC 2.3.1.16). Catalysed by acetyl-CoA acyltransferase: Lupro_12855.
* 9-Carboxy-6-methyl-3,7-dioxononanoyl-CoA => Acetyl-CoA + 7-Carboxy-4-methyl-5-oxoheptanoyl-CoA. 9-Carboxy-6-methyl-3,7-dioxononanoyl-CoA + CoA <=> 7-Carboxy-4-methyl-5-oxoheptanoyl-CoA + Acetyl-CoA (R13483, EC 2.3.1.16). Catalysed by acetyl-CoA acyltransferase: Lupro_12855.
* 3,24-Dioxocholest-4-en-26-oyl-CoA => Propanoyl-CoA + 3-Oxochol-4-en-24-oyl-CoA. 3,24-Dioxocholest-4-en-26-oyl-CoA + CoA <=> 3-Oxochol-4-en-24-oyl-CoA + Propanoyl-CoA (R13467, EC 2.3.1.16). Catalysed by acetyl-CoA acyltransferase: Lupro_12855.
* 3,22-Dioxochol-4-en-24-oyl-CoA => Acetyl-CoA + 3-Oxopregnene-20-carboxyl-CoA. 3,22-Dioxochol-4-en-24-oyl-CoA + CoA <=> 3-Oxopregnene-20-carboxyl-CoA + Acetyl-CoA (R13471, EC 2.3.1.16). Catalysed by acetyl-CoA acyltransferase: Lupro_12855.
